# Solute transport > carrier-mediated transport > APC superfamily > NCS-1 family

Organism: Aquilegia oxysepala
Source: MapMan bin assignment (PLAZA 5.0)

Solute transport > carrier-mediated transport > APC superfamily > NCS-1 family > nucleobase cation transporter (PLUTO) (1):
Aqoxy1G01041

Identifier: 24.2.3.2
Parent bin: Solute transport > carrier-mediated transport > APC superfamily
Child terms with annotated genes: Solute transport > carrier-mediated transport > APC superfamily > NCS-1 family > nucleobase cation transporter (PLUTO) (1)
